Pathway: Alanine, aspartate and glutamate metabolism - Candidatus Thioglobus sp. NP1
KEGG pathway thin00250
Organism: Candidatus Thioglobus sp. NP1 (Prokaryotes > Bacteria > other Gammaproteobacteria > Thioglobus)
Derived from the reference map by orthology, which does not show that the pathway is active here.
Class: Metabolism > Amino acid metabolism

Reactions:
- Succinate semialdehyde => Succinate. Succinate semialdehyde + NAD+ + H2O <=> Succinate + NADH + H+ (R00713, EC 1.2.1.16). Catalysed by succinate-semialdehyde dehydrogenase / glutarate-semialdehyde dehydrogenase: CRN91_08450, gabD (CRN91_07665).
- Succinate semialdehyde => Succinate. Succinate semialdehyde + NADP+ + H2O <=> Succinate + NADPH + H+ (R00714, EC 1.2.1.16, 1.2.1.79). Catalysed by succinate-semialdehyde dehydrogenase / glutarate-semialdehyde dehydrogenase: CRN91_08450, gabD.
- L-Glutamate <=> Ammonia + 2-Oxoglutarate. L-Glutamate + NADP+ + H2O <=> 2-Oxoglutarate + Ammonia + NADPH + H+ (R00248, EC 1.4.1.13). Catalysed by glutamate synthase (NADPH) large chain: CRN91_02295; glutamate synthase (NADPH) small chain: CRN91_03575.
- L-Glutamine + 2-Oxoglutarate => L-Glutamate. 2 L-Glutamate + NADP+ <=> L-Glutamine + 2-Oxoglutarate + NADPH + H+ (R00114, EC 1.4.1.13). Catalysed by glutamate synthase (NADPH) large chain: CRN91_02295; glutamate synthase (NADPH) small chain: CRN91_03575.
- L-Glutamate => L-Glutamine. ATP + L-Glutamate + Ammonia <=> ADP + Orthophosphate + L-Glutamine (R00253, EC 6.3.1.2). Catalysed by glutamine synthetase: CRN91_04715, glnA (CRN91_06295), CRN91_07640, CRN91_08165.
- L-Glutamine => Ammonia + L-Glutamate. L-Glutamine + H2O <=> L-Glutamate + Ammonia (R00256, EC 6.3.5.5). Catalysed by carbamoyl-phosphate synthase large subunit: carB (CRN91_03535); carbamoyl-phosphate synthase small subunit: CRN91_03530.
- L-Glutamine => Carbamoyl phosphate. 2 ATP + L-Glutamine + HCO3- + H2O <=> 2 ADP + Orthophosphate + L-Glutamate + Carbamoyl phosphate (R00575, EC 6.3.5.5). Catalysed by carbamoyl-phosphate synthase large subunit: carB; carbamoyl-phosphate synthase small subunit: CRN91_03530.
- L-Glutamine => D-Glucosamine 6-phosphate. L-Glutamine + D-Fructose 6-phosphate <=> L-Glutamate + D-Glucosamine 6-phosphate (R00768, EC 2.6.1.16). Catalysed by glutamine---fructose-6-phosphate transaminase (isomerizing): glmS (CRN91_03485).
- L-Glutamine => 5-Phosphoribosylamine. 5-Phosphoribosylamine + Diphosphate + L-Glutamate <=> L-Glutamine + 5-Phospho-alpha-D-ribose 1-diphosphate + H2O (R01072, EC 2.4.2.14). Catalysed by amidophosphoribosyltransferase: CRN91_02400.
- (S)-1-Pyrroline-5-carboxylate <=> L-Glutamate. (S)-1-Pyrroline-5-carboxylate + NAD+ + 2 H2O <=> L-Glutamate + NADH + H+ (R00707, EC 1.2.1.88). Catalysed by RHH-type transcriptional regulator, proline utilization regulon repressor / proline dehydrogenase / delta 1-pyrroline-5-carboxylate dehydrogenase: CRN91_00025.
- (S)-1-Pyrroline-5-carboxylate <=> L-Glutamate. (S)-1-Pyrroline-5-carboxylate + NADP+ + 2 H2O <=> L-Glutamate + NADPH + H+ (R00708, EC 1.2.1.88). Catalysed by RHH-type transcriptional regulator, proline utilization regulon repressor / proline dehydrogenase / delta 1-pyrroline-5-carboxylate dehydrogenase: CRN91_00025.
- Pyruvate => L-Alanine. L-Alanine + NAD+ + H2O <=> Pyruvate + Ammonia + NADH + H+ (R00396, EC 1.4.1.1). Catalysed by alanine dehydrogenase: ald (CRN91_06215).
- L-Alanine => Pyruvate. L-Alanine + Glyoxylate <=> Pyruvate + Glycine (R00369, EC 2.6.1.44). Catalysed by alanine-glyoxylate transaminase / serine-glyoxylate transaminase / serine-pyruvate transaminase: CRN91_03865.
- L-Aspartate <=> Oxaloacetate. L-Aspartate + 2-Oxoglutarate <=> Oxaloacetate + L-Glutamate (R00355, EC 2.6.1.1). Catalysed by aspartate aminotransferase: CRN91_06845.
- L-Aspartate => Oxaloacetate. L-Aspartate + H2O + Oxygen <=> Oxaloacetate + Ammonia + Hydrogen peroxide (R00357, EC 1.4.3.16). Catalysed by L-aspartate oxidase: CRN91_02675.
- L-Asparagine => L-Aspartate. L-Asparagine + H2O <=> L-Aspartate + Ammonia (R00485, EC 3.5.1.1). Catalysed by L-asparaginase: CRN91_08300.
- L-Aspartate <=> L-Asparagine. ATP + L-Aspartate + L-Glutamine + H2O <=> AMP + Diphosphate + L-Asparagine + L-Glutamate (R00578, EC 6.3.5.4). Catalysed by asparagine synthase (glutamine-hydrolysing): asnB (CRN91_03425), CRN91_07315.
- L-Aspartate => N6-(1,2-Dicarboxyethyl)-AMP. GTP + IMP + L-Aspartate <=> GDP + Orthophosphate + N6-(1,2-Dicarboxyethyl)-AMP (R01135, EC 6.3.4.4). Catalysed by adenylosuccinate synthase: CRN91_06365.
- N6-(1,2-Dicarboxyethyl)-AMP => Fumarate. N6-(1,2-Dicarboxyethyl)-AMP <=> Fumarate + AMP (R01083, EC 4.3.2.2). Catalysed by adenylosuccinate lyase: CRN91_02535.
- L-Aspartate => N-Carbamoyl-L-aspartate. Carbamoyl phosphate + L-Aspartate <=> Orthophosphate + N-Carbamoyl-L-aspartate (R01397, EC 2.1.3.2). Catalysed by aspartate carbamoyltransferase catalytic subunit: pyrB (CRN91_01655).
- L-Aspartate => N-(L-Arginino)succinate. ATP + L-Citrulline + L-Aspartate <=> AMP + Diphosphate + N-(L-Arginino)succinate (R01954, EC 6.3.4.5). Catalysed by argininosuccinate synthase: CRN91_00295.
- N-(L-Arginino)succinate => Fumarate. N-(L-Arginino)succinate <=> Fumarate + L-Arginine (R01086, EC 4.3.2.1). Catalysed by argininosuccinate lyase: argH (CRN91_07730).
